Pectin degradation in Bacteroides pyogenes

Class: Glycan metabolism. Proteins placed by automatic annotation (unreviewed entries).

Sub-pathway: 2-dehydro-3-deoxy-D-gluconate from pectin
Step 4 of 5: 5-dehydro-4-deoxy-D-glucuronate isomerase (EC 5.3.1.17). Genes: kduI (FNJ60_13645, A0A5D3FEJ5)
  5-dehydro-4-deoxy-D-glucuronate = 3-deoxy-D-glycero-2,5-hexodiulosonate [RHEA:23896]
